Arginine and proline metabolism in unclassified Gemmiger (metagenomic species pangenome msp_0407)
Subsystem of Gut microbiome atlas model msp_0407, a genome-scale metabolic model of unclassified Gemmiger (metagenomic species pangenome msp_0407). It holds 22 reactions.
The model file names no subsystems; reactions are grouped by the subsystem or pathway that their identifiers have in BiGG, VMH, KEGG or MetaCyc, so a group may be only a fragment of its pathway.

1. L-Arginine carboxy-lyase (rxn00405), EC 4.1.1.19
   L-Arginine + H+ => CO2 + Agmatine  (cytosol)

2. Agmatine amidinohydrolase (rxn00858), EC 3.5.3.11
   H2O + Agmatine => Urea + Putrescine  (cytosol)

3. Acetyl-CoA:alkane-alpha,omega-diamine N-acetyltransferase (rxn00855), EC 2.3.1.57
   Acetyl-CoA + Putrescine => CoA + H+ + N-Acetylputrescine  (cytosol)

4. putrescine:2-oxoglutarate aminotransferase (rxn00856), EC 2.6.1.29, 2.6.1.82
   2-Oxoglutarate + Putrescine <=> L-Glutamate + 4-Aminobutanal  (cytosol)

5. ATP:L-glutamate 5-phosphotransferase (rxn00179), EC 2.7.2.11
   ATP + L-Glutamate + H+ <=> ADP + L-Glutamyl 5-phosphate  (cytosol)

6. L-Glutamate-5-semialdehyde:NADP+ 5-oxidoreductase (phosphorylationg) (rxn02373), EC 1.2.1.41
   NADP + Phosphate + L-Glutamate5-semialdehyde <=> NADPH + L-Glutamyl 5-phosphate  (cytosol)

7. Acetyl-CoA:L-glutamate N-acetyltransferase (rxn00192), EC 2.3.1.1
   Acetyl-CoA + L-Glutamate => CoA + H+ + N-Acetyl-L-glutamate  (cytosol)

8. N2-Acetyl-L-ornithine:L-glutamate N-acetyltransferase (rxn01636), EC 2.3.1.35
   L-Glutamate + N-Acetylornithine <=> Ornithine + N-Acetyl-L-glutamate  (cytosol)

9. L-Ornithine carboxy-lyase (rxn00470), EC 4.1.1.17
   Ornithine + H+ => CO2 + Putrescine  (cytosol)

10. Carbamoyl-phosphate:L-ornithine carbamoyltransferase (rxn01019), EC 2.1.3.3
   Ornithine + Carbamoylphosphate => Phosphate + 2 H+ + Citrulline  (cytosol)

11. ATP:N-acetyl-L-glutamate 5-phosphotransferase (rxn01917), EC 2.7.2.8
   ATP + H+ + N-Acetyl-L-glutamate <=> ADP + n-acetylglutamyl-phosphate  (cytosol)

12. N-Acetyl-L-glutamate-5-semialdehyde:NADP+ 5-oxidoreductase (rxn02465), EC 1.2.1.38
   NADP + Phosphate + 2-Acetamido-5-oxopentanoate <=> NADPH + n-acetylglutamyl-phosphate  (cytosol)

13. N2-Acetyl-L-ornithine:2-oxoglutarate aminotransferase (rxn01637), EC 2.6.1.11
   2-Oxoglutarate + N-Acetylornithine <=> L-Glutamate + 2-Acetamido-5-oxopentanoate  (cytosol)

14. N-Carbamoylputrescine amidohydrolase (rxn00853), EC 3.5.1.53
   H2O + 2 H+ + N-Carbamoylputrescine => CO2 + NH3 + Putrescine  (cytosol)

15. L-Proline:NAD+ 5-oxidoreductase (rxn00929), EC 1.5.1.2
   NAD + L-Proline <=> NADH + H+ + 1-Pyrroline-5-carboxylate  (cytosol)

16. L-Proline:NADP+ 5-oxidoreductase (rxn00931), EC 1.5.1.2
   NADP + L-Proline <=> NADPH + H+ + 1-Pyrroline-5-carboxylate  (cytosol)

17. D-Proline:oxygen oxidoreductase (deaminating) (rxn02071), EC 1.4.3.3
   O2 + D-Proline => H2O2 + 1-Pyrroline-2-carboxylate  (cytosol)

18. N-Methylimidazolidine-2,4-dione amidohydrolase (ATP-hydrolysing) (rxn02281), EC 3.5.2.14
   2 H2O + ATP + N-Methylhydantoin => ADP + Phosphate + 2 H+ + N-Carbamoylsarcosine  (cytosol)

19. trans-4-Hydroxy-L-proline:NAD+ 5-oxidoreductase (rxn02356), EC 1.5.1.2, 1.5.1.12
   NAD + trans-4-Hydroxy-L-proline <=> NADH + H+ + 3-Hydroxy-L-1-pyrroline-5-carboxylate  (cytosol)

20. trans-4-Hydroxy-L-proline:NADP+ 5-oxidoreductase (rxn02358), EC 1.5.1.2, 1.5.1.12
   NADP + trans-4-Hydroxy-L-proline <=> NADPH + H+ + 3-Hydroxy-L-1-pyrroline-5-carboxylate  (cytosol)

21. cis-4-Hydroxy-D-proline:oxygen oxidoreductase (deaminating) (rxn02946), EC 1.4.3.3
   O2 + cis-4-Hydroxy-D-proline => H2O2 + 1-Pyrroline-4-hydroxy-2-carboxylate  (cytosol)

22. D-Aspartate:2-oxoglutarate aminotransferase (rxn03426), EC 2.6.1.21
   D-Aspartate + 4-Hydroxy-2-oxoglutarate <=> Oxaloacetate + 4-Hydroxy-L-glutamate  (cytosol)